A KEGG organism pathway
Organism: Ferruginibacter lapsinanis (Prokaryotes > Bacteria > Bacteroidota > Ferruginibacter)
Derived from the reference map by orthology, which does not show that the pathway is active here.

Reactions:
* Glutaryl-CoA => Crotonoyl-CoA. Glutaryl-CoA + Electron-transferring flavoprotein <=> Crotonoyl-CoA + Reduced electron-transferring flavoprotein + CO2 (R02488, EC 1.3.8.6). Catalysed by glutaryl-CoA dehydrogenase: LK994_01690.
* Acetoacetyl-CoA => Acetyl-CoA. 2 Acetyl-CoA <=> CoA + Acetoacetyl-CoA (R00238, EC 2.3.1.9). Catalysed by acetyl-CoA C-acetyltransferase: LK994_11580.
* L-2-Aminoadipate 6-semialdehyde <=> L-2-Aminoadipate (R13037). Catalysed by L-aminoadipate-semialdehyde dehydrogenase: LK994_11430.
* [Dihydrolipoyllysine-residue succinyltransferase] S-glutaryldihydrolipoyllysine => Glutaryl-CoA. Glutaryl-CoA + Enzyme N6-(dihydrolipoyl)lysine <=> CoA + [Dihydrolipoyllysine-residue succinyltransferase] S-glutaryldihydrolipoyllysine (R02571, EC 2.3.1.61). Catalysed by 2-oxoglutarate dehydrogenase E2 component (dihydrolipoamide succinyltransferase): odhB (LK994_01820), LK994_08150.
* Enzyme N6-(dihydrolipoyl)lysine => Enzyme N6-(lipoyl)lysine. Enzyme N6-(dihydrolipoyl)lysine + NAD+ <=> Enzyme N6-(lipoyl)lysine + NADH + H+ (R07618, EC 1.8.1.4). Catalysed by dihydrolipoyl dehydrogenase: lpdA (LK994_09615).
* 4-Trimethylammoniobutanal => 4-Trimethylammoniobutanoate. 4-Trimethylammoniobutanal + NAD+ + H2O <=> 4-Trimethylammoniobutanoate + NADH + H+ (R03283, EC 1.2.1.3). Catalysed by aldehyde dehydrogenase (NAD+): LK994_07440.

Compounds on the reference map, across all species:
Acetyl-CoA; 2-Oxoglutarate; Glycine; Succinate; L-Lysine; Thiamin diphosphate; Butanoyl-CoA; Acetoacetate; 2-Oxoadipate; Acetoacetyl-CoA; L-Pipecolate; 5-Aminopentanoate; N6-(L-1,3-Dicarboxypropyl)-L-lysine; (S)-2,3,4,5-Tetrahydropyridine-2-carboxylate; Carnitine; Glutarate; Glutaryl-CoA; D-Lysine; Crotonoyl-CoA; L-2-Aminoadipate; 5-Aminopentanamide; (R)-2-Hydroxyglutarate; (3S)-3,6-Diaminohexanoate; (S)-3-Hydroxybutanoyl-CoA; 4-Trimethylammoniobutanal; 4-Trimethylammoniobutanoate; (3S,5S)-3,5-Diaminohexanoate; Procollagen 5-hydroxy-L-lysine; (3S)-3-Hydroxy-N6,N6,N6-trimethyl-L-lysine; Cadaverine; Protein lysine; N6-Acetyl-L-lysine; 5-Acetamidopentanoate; (S)-2-Hydroxyglutarate; 6-Amino-2-oxohexanoate; 5-Oxopentanoate; 5-Phosphooxy-L-lysine; (S)-5-Amino-3-oxohexanoic acid; N6,N6,N6-Trimethyl-L-lysine; D-Lysopine; L-2-Aminoadipate 6-semialdehyde; Delta1-Piperideine-2-carboxylate; 5-(D-Galactosyloxy)-L-lysine-procollagen; (2R,5S)-2,5-Diaminohexanoate; L-3-Aminobutyryl-CoA; Protein N6-methyl-L-lysine; Protein N6,N6-dimethyl-L-lysine; Protein N6,N6,N6-trimethyl-L-lysine; 6-Acetamido-2-oxohexanoate; 2-Amino-5-oxohexanoate; [Dihydrolipoyllysine-residue succinyltransferase] S-glutaryldihydrolipoyllysine; 5-Aminopentanal; Enzyme N6-(lipoyl)lysine; Enzyme N6-(dihydrolipoyl)lysine; L-Hydroxylysine; 4-Carboxy-1-hydroxybutyryl-ThPP

Name of this pathway: Lysine degradation - Ferruginibacter lapsinanis
KEGG pathway flp00310
Class: Metabolism > Amino acid metabolism

Related pathways:
* Citrate cycle (TCA cycle); Lysine biosynthesis; Penicillin and cephalosporin biosynthesis; Biotin metabolism
